A KEGG organism pathway
Organism: Serratia surfactantfaciens (Prokaryotes > Bacteria > Enterobacteria > Serratia)
Genes are placed on KEGG's reference pathway by orthology. The organism may not use every step.
Only part of this genome's gene assignments is listed here.

[Reactions]
* 3-[(3aS,4S,5R,7aS)-5-Hydroxy-7a-methyl-1-oxooctahydro-1H-inden-4-yl]-3-oxopropanoyl-CoA => Acetyl-CoA + (3aS,4S,5R,7aS)-5-Hydroxy-7a-methyl-1-oxooctahydro-1H-indene-4-carboxyl-CoA. 3-[(3aS,4S,5R,7aS)-5-Hydroxy-7a-methyl-1-oxooctahydro-1H-inden-4-yl]-3-oxopropanoyl-CoA + CoA <=> (3aS,4S,5R,7aS)-5-Hydroxy-7a-methyl-1-oxooctahydro-1H-indene-4-carboxyl-CoA + Acetyl-CoA (R13479, EC 2.3.1.16). Catalysed by acetyl-CoA acyltransferase: ATE40_014055, fadA (ATE40_022025).
* 9-Carboxy-6-methyl-3,7-dioxononanoyl-CoA => Acetyl-CoA + 7-Carboxy-4-methyl-5-oxoheptanoyl-CoA. 9-Carboxy-6-methyl-3,7-dioxononanoyl-CoA + CoA <=> 7-Carboxy-4-methyl-5-oxoheptanoyl-CoA + Acetyl-CoA (R13483, EC 2.3.1.16). Catalysed by acetyl-CoA acyltransferase: ATE40_014055, fadA.
* 3,24-Dioxocholest-4-en-26-oyl-CoA => Propanoyl-CoA + 3-Oxochol-4-en-24-oyl-CoA. 3,24-Dioxocholest-4-en-26-oyl-CoA + CoA <=> 3-Oxochol-4-en-24-oyl-CoA + Propanoyl-CoA (R13467, EC 2.3.1.16). Catalysed by acetyl-CoA acyltransferase: ATE40_014055, fadA.
* 3,22-Dioxochol-4-en-24-oyl-CoA => Acetyl-CoA + 3-Oxopregnene-20-carboxyl-CoA. 3,22-Dioxochol-4-en-24-oyl-CoA + CoA <=> 3-Oxopregnene-20-carboxyl-CoA + Acetyl-CoA (R13471, EC 2.3.1.16). Catalysed by acetyl-CoA acyltransferase: ATE40_014055, fadA.

Name of this pathway: Steroid degradation - Serratia surfactantfaciens
KEGG pathway ssur00984
Class: Metabolism > Xenobiotics biodegradation and metabolism
